MapMan bin: Protein translocation > peroxisome > importomer translocation system > receptor monoubiquitination system > membrane anchor component Pex22
Species: Trochodendron aralioides
Database: MapMan bin assignment (PLAZA 5.0)
Identifier: 23.4.1.3.3
Parent bin: Protein translocation > peroxisome > importomer translocation system > receptor monoubiquitination system

Genes assigned to this bin (3):
- TAR627G0099
- TAR629G0018
- TAR629G3333
